A KEGG organism pathway
Organism: Mycoplasma capricolum subsp. capripneumoniae F38 (Prokaryotes > Bacteria > Mycoplasmatota > Mycoplasma)
Derived from the reference map by orthology, which does not show that the pathway is active here.

Reaction sequence 1:
(1) Acetyl-CoA <=> Acetyl phosphate. Acetyl-CoA + Orthophosphate <=> CoA + Acetyl phosphate (R00230, EC 2.3.1.8). Catalysed by phosphate acetyltransferase: pta (MCCPF38_00287).
(2) Acetyl phosphate <=> Acetate. ATP + Acetate <=> ADP + Acetyl phosphate (R00315, EC 2.7.2.1). Catalysed by acetate kinase: ackA (MCCPF38_00288).

This pathway is Taurine and hypotaurine metabolism - Mycoplasma capricolum subsp. capripneumoniae F38.
KEGG pathway mcap00430
Class: Metabolism > Metabolism of other amino acids

Modules complete in this genome:
* Phosphate acetyltransferase-acetate kinase pathway, acetyl-CoA => acetate (M00579)
